Vitamin B6 metabolism - Polaribacter huanghezhanensis
KEGG pathway phg00750
Organism: Polaribacter huanghezhanensis (Prokaryotes > Bacteria > Bacteroidota > Polaribacter)
Derived from the reference map by orthology, which does not show that the pathway is active here.
Class: Metabolism > Metabolism of cofactors and vitamins

Reactions:
* 2-Oxo-3-hydroxy-4-phosphobutanoate <=> O-Phospho-4-hydroxy-L-threonine. O-Phospho-4-hydroxy-L-threonine + 2-Oxoglutarate <=> 2-Oxo-3-hydroxy-4-phosphobutanoate + L-Glutamate (R05085, EC 2.6.1.52). Catalysed by phosphoserine aminotransferase: serC (KCTC32516_01928).
* 3-Amino-2-oxopropyl phosphate => Pyridoxine phosphate. 3-Amino-2-oxopropyl phosphate + 1-Deoxy-D-xylulose 5-phosphate <=> Pyridoxine phosphate + Orthophosphate + 2 H2O (R05838, EC 2.6.99.2). Catalysed by pyridoxine 5-phosphate synthase: pdxJ (KCTC32516_00370).
* Pyridoxine phosphate => Pyridoxal phosphate. Pyridoxine phosphate + Oxygen <=> Hydrogen peroxide + Pyridoxal phosphate (R00278, EC 1.4.3.5). Catalysed by pyridoxamine 5'-phosphate oxidase: pdxH (KCTC32516_00084).
* Pyridoxine <=> Pyridoxal. Pyridoxine + Oxygen <=> Pyridoxal + Hydrogen peroxide (R01711, EC 1.4.3.5). Catalysed by pyridoxamine 5'-phosphate oxidase: pdxH.
* Pyridoxamine phosphate => Pyridoxal phosphate. Pyridoxamine phosphate + H2O + Oxygen <=> Pyridoxal phosphate + Ammonia + Hydrogen peroxide (R00277, EC 1.4.3.5). Catalysed by pyridoxamine 5'-phosphate oxidase: pdxH.
* Pyridoxamine <=> Pyridoxal. Pyridoxamine + H2O + Oxygen <=> Pyridoxal + Ammonia + Hydrogen peroxide (R01710, EC 1.4.3.5). Catalysed by pyridoxamine 5'-phosphate oxidase: pdxH.
